Ubiquinone biosynthesis in Paraburkholderia caffeinitolerans

Class: Cofactor biosynthesis. Proteins placed by automatic annotation (unreviewed entries).

Member: chorismate lyase (EC 4.1.3.40). Genes: ubiC (LMG28688_06296, A0A6J5GTZ4)
  chorismate = 4-hydroxybenzoate + pyruvate [RHEA:16505]
Member: 4-hydroxybenzoate polyprenyltransferase (EC 2.5.1.39). Genes: ubiA (LMG28688_00069, A0A6J5FCT8)
  all-trans-octaprenyl diphosphate + 4-hydroxybenzoate = 4-hydroxy-3-(all-trans-octaprenyl)benzoate + diphosphate [RHEA:27782]
Member: 2-methoxy-6-polyprenyl-1,4-benzoquinol methylase (EC 2.1.1.201); demethylmenaquinone methyltransferase (EC 2.1.1.163). Genes: ubiE (LMG28688_06413, A0A6J5GTR3)
  a 2-methoxy-6-(all-trans-polyprenyl)benzene-1,4-diol + S-adenosyl-L-methionine = a 5-methoxy-2-methyl-3-(all-trans-polyprenyl)benzene-1,4-diol + S-adenosyl-L-homocysteine + H(+) [RHEA:28286]
  a 2-demethylmenaquinol + S-adenosyl-L-methionine = a menaquinol + S-adenosyl-L-homocysteine + H(+) [RHEA:42640]
Member: 4-hydroxy-3-polyprenylbenzoate decarboxylase (EC 4.1.1.98). Genes: ubiD (LMG28688_02298, A0A6J5FYF4)
  a 4-hydroxy-3-(all-trans-polyprenyl)benzoate + H(+) = a 2-(all-trans-polyprenyl)phenol + CO2 [RHEA:41680]
Member: 3-demethylubiquinol 3-O-methyltransferase (EC 2.1.1.64); 2-polyprenyl-6-hydroxyphenol methylase (EC 2.1.1.222). Genes: ubiG (LMG28688_02401, A0A6J5FUI9)
  a 3-demethylubiquinol + S-adenosyl-L-methionine = a ubiquinol + S-adenosyl-L-homocysteine + H(+) [RHEA:44380]
  a 3-(all-trans-polyprenyl)benzene-1,2-diol + S-adenosyl-L-methionine = a 2-methoxy-6-(all-trans-polyprenyl)phenol + S-adenosyl-L-homocysteine + H(+) [RHEA:31411]
Member: 3-demethoxyubiquinol 3-hydroxylase (EC 1.14.99.60). Genes: coq7 (LMG28688_05883, A0A6J5GRS4)
  a 5-methoxy-2-methyl-3-(all-trans-polyprenyl)benzene-1,4-diol + AH2 + O2 = a 3-demethylubiquinol + A + H2O [RHEA:50908]
Other members. Genes: ubiH (LMG28688_00038, A0A6J5F983), ubiK (LMG28688_01849, A0A6J5FP42), ubiI (LMG28688_03157, A0A6J5G107), ubiB_1 (LMG28688_06410, A0A6J5GTQ2), ubiJ (LMG28688_06411, A0A6J5GX01), ubiM (LMG28688_07011, A0A6J5H2W0)
